Organism: Malus domestica
Source: PlantRegMap
Method: promoter scan with the factor's binding motif, no further support

Genes with the motif in their promoter (1035):
MDP0000387793, MDP0000315061, MDP0000180377, MDP0000090732, MDP0000827937, MDP0000257953, MDP0000205220, MDP0000548480, MDP0000163870, MDP0000131500, MDP0000215068, MDP0000148366, MDP0000146382, MDP0000154653, MDP0000430258, MDP0000305676, MDP0000176141, MDP0000140206, MDP0000131645, MDP0000248251, MDP0000309694, MDP0000221167, MDP0000171111, MDP0000218549, MDP0000358379,
MDP0000162820, MDP0000128404, MDP0000837781, MDP0000244230, MDP0000286203, MDP0000875654, MDP0000546342, MDP0000231936, MDP0000632052, MDP0000189175, MDP0000239643, MDP0000272677, MDP0000280609, MDP0000250876, MDP0000262520, MDP0000175610, MDP0000171492, MDP0000550212, MDP0000153445, MDP0000200985, MDP0000144823, MDP0000185414, MDP0000235357, MDP0000146940, MDP0000445749,
MDP0000847211, MDP0000858674, MDP0000143745, MDP0000298976, MDP0000941113, MDP0000556958, MDP0000147226, MDP0000915422, MDP0000126350, MDP0000152557, MDP0000255203, MDP0000160582, MDP0000205305, MDP0000650225, MDP0000661412, MDP0000804605, MDP0000323088, MDP0000266267, MDP0000252854, MDP0000322346, MDP0000377748, MDP0000517770, MDP0000310348, MDP0000293297, MDP0000824892,
MDP0000210676, MDP0000224242, MDP0000347010, MDP0000230910, MDP0000553908, MDP0000220003, MDP0000216327, MDP0000720656, MDP0000132070, MDP0000132406, MDP0000542121, MDP0000259253, MDP0000292165, MDP0000252816, MDP0000837006, MDP0000303096, MDP0000286564, MDP0000261612, MDP0000132802, MDP0000319508, MDP0000624870, MDP0000319154, MDP0000122739, MDP0000227827, MDP0000171951,
MDP0000169599, MDP0000269108, MDP0000295804, MDP0000460161, MDP0000873177, MDP0000423436, MDP0000345757, MDP0000127305, MDP0000243064, MDP0000282167, MDP0000177274, MDP0000311787, MDP0000654738, MDP0000208609, MDP0000600174, MDP0000937662, MDP0000950422, MDP0000176111, MDP0000237596, MDP0000132524, MDP0000315602, MDP0000843674, MDP0000144433, MDP0000248951, MDP0000265090,
MDP0000481757, MDP0000255966, MDP0000123604, MDP0000743239, MDP0000199234, MDP0000247409, MDP0000147124, MDP0000271450, MDP0000155100, MDP0000333298, MDP0000801806, MDP0000948729, MDP0000154578, MDP0000220715, MDP0000134378, MDP0000179519, MDP0000244280, MDP0000211157, MDP0000524438, MDP0000258490, MDP0000264011, MDP0000180752, MDP0000788690, MDP0000221442, MDP0000168293,
MDP0000393705, MDP0000151330, MDP0000304728, MDP0000652631, MDP0000244696, MDP0000189205, MDP0000162427, MDP0000394554, MDP0000642761, MDP0000314797, MDP0000203197, MDP0000305029, MDP0000249105, MDP0000550688, MDP0000311190, MDP0000235446, MDP0000257638, MDP0000212506, MDP0000272515, MDP0000186042, MDP0000201002, MDP0000195508, MDP0000530865, MDP0000271809, MDP0000530871,
MDP0000188968, MDP0000018128, MDP0000170508, MDP0000310976, MDP0000819113, MDP0000286340, MDP0000303449, MDP0000939920, MDP0000130227, MDP0000262765, MDP0000141463, MDP0000139275, MDP0000155592, MDP0000139714, MDP0000212331, MDP0000234420, MDP0000133159, MDP0000761905, MDP0000184539, MDP0000202900, MDP0000249523, MDP0000289300, MDP0000280704, MDP0000455685, MDP0000289278,
MDP0000122902, MDP0000225033, MDP0000375492, MDP0000899280, MDP0000353053, MDP0000770759, MDP0000297304, MDP0000259661, MDP0000585567, MDP0000197571, MDP0000588268, MDP0000288216, MDP0000256500, MDP0000252992, MDP0000430545, MDP0000799850, MDP0000300051, MDP0000693275, MDP0000521048, MDP0000131617, MDP0000166477, MDP0000153230, MDP0000257539, MDP0000301474, MDP0000177906,
MDP0000323356, MDP0000241694, MDP0000200180, MDP0000298277, MDP0000258995, MDP0000342064, MDP0000280727, MDP0000155448, MDP0000244040, MDP0000271720, MDP0000283750, MDP0000197049, MDP0000216688, MDP0000239810, MDP0000151252, MDP0000169354, MDP0000254648, MDP0000570147, MDP0000259837, MDP0000819440, MDP0000208905, MDP0000321086, MDP0000343192, MDP0000213481, MDP0000146893,
MDP0000252369, MDP0000237232, MDP0000126479, MDP0000299117, MDP0000181944, MDP0000755622, MDP0000585111, MDP0000210892, MDP0000247172, MDP0000565762, MDP0000201458, MDP0000173911, MDP0000366404, MDP0000676815, MDP0000757992, MDP0000327628, MDP0000148780, MDP0000239902, MDP0000270877, MDP0000231298, MDP0000268156, MDP0000137086, MDP0000296085, MDP0000293676, MDP0000148547,
MDP0000864705, MDP0000363904, MDP0000788152, MDP0000871896, MDP0000309066, MDP0000285560, MDP0000205079, MDP0000815292, MDP0000880921, MDP0000503341, MDP0000308181, MDP0000354161, MDP0000303802, MDP0000241763, MDP0000250224, MDP0000653470, MDP0000131219, MDP0000194666, MDP0000222997, MDP0000283548, MDP0000275645, MDP0000283979, MDP0000544166, MDP0000253476, MDP0000263824,
MDP0000907819, MDP0000607414, MDP0000356161, MDP0000358402, MDP0000209426, MDP0000251747, MDP0000023883, MDP0000201967, MDP0000207062, MDP0000129707, MDP0000131201, MDP0000222013, MDP0000359669, MDP0000128979, MDP0000191468, MDP0000782541, MDP0000271405, MDP0000300836, MDP0000178041, MDP0000455019, MDP0000188414, MDP0000332194, MDP0000180509, MDP0000850015, MDP0000194766,
MDP0000796452, MDP0000164256, MDP0000198072, MDP0000249484, MDP0000233982, MDP0000652963, MDP0000183002, MDP0000373434, MDP0000860039, MDP0000207324, MDP0000241262, MDP0000305335, MDP0000327973, MDP0000696624, MDP0000220873, MDP0000153759, MDP0000322170, MDP0000147872, MDP0000689042, MDP0000741181, MDP0000415042, MDP0000258052, MDP0000238062, MDP0000422053, MDP0000205490,
MDP0000212885, MDP0000291220, MDP0000121461, MDP0000717056, MDP0000705889, MDP0000214959, MDP0000874064, MDP0000200442, MDP0000686778, MDP0000261379, MDP0000187050, MDP0000464444, MDP0000843596, MDP0000129377, MDP0000263313, MDP0000202660, MDP0000668966, MDP0000851478, MDP0000133622, MDP0000198531, MDP0000791550, MDP0000648253, MDP0000705111, MDP0000891077, MDP0000145652,
MDP0000868388, MDP0000281609, MDP0000445370, MDP0000212002, MDP0000229219, MDP0000155833, MDP0000155869, MDP0000145097, MDP0000392114, MDP0000844994, MDP0000193721, MDP0000250193, MDP0000130770, MDP0000168074, MDP0000564236, MDP0000193584, MDP0000359819, MDP0000377084, MDP0000156088, MDP0000316781, MDP0000194013, MDP0000146602, MDP0000311035, MDP0000303971, MDP0000803267,
MDP0000128927, MDP0000354232, MDP0000201648, MDP0000597087, MDP0000276536, MDP0000294904, MDP0000321537, MDP0000294431, MDP0000311742, MDP0000701985, MDP0000143915, MDP0000763440, MDP0000138902, MDP0000169183, MDP0000234163, MDP0000136006, MDP0000235558, MDP0000164131, MDP0000662845, MDP0000205695, MDP0000210295, MDP0000208044, MDP0000143765, MDP0000659853, MDP0000141892,
MDP0000205846, MDP0000321879, MDP0000277151, MDP0000248804, MDP0000228545, MDP0000119028, MDP0000157932, MDP0000327796, MDP0000559105, MDP0000772451, MDP0000125476, MDP0000266683, MDP0000177497, MDP0000173360, MDP0000306424, MDP0000130870, MDP0000179876, MDP0000262725, MDP0000598572, MDP0000244941, MDP0000324162, MDP0000193637, MDP0000124053, MDP0000630323, MDP0000249932,
MDP0000483489, MDP0000267986, MDP0000130865, MDP0000123699, MDP0000797875, MDP0000189406, MDP0000265332, MDP0000932944, MDP0000289466, MDP0000810232, MDP0000166174, MDP0000219686, MDP0000665342, MDP0000285427, MDP0000300825, MDP0000809934, MDP0000234195, MDP0000865477, MDP0000868649, MDP0000436338, MDP0000192998, MDP0000280386, MDP0000470881, MDP0000296777, MDP0000211642,
MDP0000388854, MDP0000162764, MDP0000220708, MDP0000343801, MDP0000240953, MDP0000210557, MDP0000580327, MDP0000354892, MDP0000153926, MDP0000127224, MDP0000218362, MDP0000925561, MDP0000278324, MDP0000349868, MDP0000936345, MDP0000314565, MDP0000177898, MDP0000347885, MDP0000717880, MDP0000120931, MDP0000213340, MDP0000310021, MDP0000882568, MDP0000169719, MDP0000280705,
MDP0000188801, MDP0000307147, MDP0000221176, MDP0000549961, MDP0000366427, MDP0000206269, MDP0000898059, MDP0000773502, MDP0000878739, MDP0000167315, MDP0000611302, MDP0000362139, MDP0000127058, MDP0000254544, MDP0000276343, MDP0000359924, MDP0000498604, MDP0000245749, MDP0000303597, MDP0000358952, MDP0000256645, MDP0000822659, MDP0000195837, MDP0000211188, MDP0000152520,
MDP0000283941, MDP0000268260, MDP0000465340, MDP0000220419, MDP0000623088, MDP0000369745, MDP0000121853, MDP0000178020, MDP0000359468, MDP0000446400, MDP0000202197, MDP0000307215, MDP0000126553, MDP0000214814, MDP0000194027, MDP0000244527, MDP0000292227, MDP0000270117, MDP0000235858, MDP0000205772, MDP0000797782, MDP0000221576, MDP0000421777, MDP0000482564, MDP0000156388,
MDP0000305338, MDP0000167664, MDP0000418187, MDP0000182358, MDP0000842413, MDP0000227876, MDP0000359898, MDP0000678823, MDP0000258816, MDP0000134095, MDP0000376827, MDP0000153751, MDP0000316511, MDP0000175425, MDP0000844943, MDP0000231391, MDP0000134185, MDP0000123768, MDP0000349971, MDP0000387632, MDP0000206990, MDP0000317901, MDP0000522218, MDP0000177125, MDP0000355878,
MDP0000642998, MDP0000157639, MDP0000465844, MDP0000287483, MDP0000322627, MDP0000304347, MDP0000897836, MDP0000548191, MDP0000421658, MDP0000305012, MDP0000052687, MDP0000175346, MDP0000137539, MDP0000211252, MDP0000194793, MDP0000502194, MDP0000189931, MDP0000190319, MDP0000296098, MDP0000276351, MDP0000229007, MDP0000767652, MDP0000545337, MDP0000223166, MDP0000233138,
MDP0000179044, MDP0000244800, MDP0000271679, MDP0000283077, MDP0000936742, MDP0000181537, MDP0000232154, MDP0000843137, MDP0000404506, MDP0000234295, MDP0000373552, MDP0000291073, MDP0000232384, MDP0000300363, MDP0000200696, MDP0000277675, MDP0000853065, MDP0000312211, MDP0000789304, MDP0000706548, MDP0000189914, MDP0000360925, MDP0000127930, MDP0000270616, MDP0000275654,
MDP0000196373, MDP0000185067, MDP0000268271, MDP0000678479, MDP0000293182, MDP0000888095, MDP0000565292, MDP0000296604, MDP0000132805, MDP0000856902, MDP0000220906, MDP0000950619, MDP0000137234, MDP0000937142, MDP0000234764, MDP0000679946, MDP0000356720, MDP0000722046, MDP0000128845, MDP0000152025, MDP0000884600, MDP0000355694, MDP0000342268, MDP0000238213, MDP0000362154,
MDP0000902960, MDP0000224869, MDP0000888042, MDP0000434254, MDP0000132843, MDP0000492837, MDP0000319959, MDP0000259615, MDP0000478638, MDP0000271964, MDP0000183138, MDP0000176265, MDP0000653870, MDP0000149663, MDP0000790166, MDP0000317364, MDP0000243987, MDP0000120058, MDP0000157719, MDP0000264383, MDP0000121370, MDP0000201082, MDP0000513191, MDP0000276544, MDP0000759227,
MDP0000159008, MDP0000317950, MDP0000153755, MDP0000583704, MDP0000359109, MDP0000240327, MDP0000517920, MDP0000836051, MDP0000396528, MDP0000221844, MDP0000951134, MDP0000721685, MDP0000193007, MDP0000183299, MDP0000156578, MDP0000121680, MDP0000203109, MDP0000170906, MDP0000265429, MDP0000180080, MDP0000210764, MDP0000222057, MDP0000180736, MDP0000256604, MDP0000574621,
MDP0000301169, MDP0000293143, MDP0000261220, MDP0000270640, MDP0000843744, MDP0000161758, MDP0000327645, MDP0000274492, MDP0000212427, MDP0000753730, MDP0000191435, MDP0000686172, MDP0000304289, MDP0000451107, MDP0000320442, MDP0000304854, MDP0000830718, MDP0000740123, MDP0000200635, MDP0000641805, MDP0000865059, MDP0000730895, MDP0000214515, MDP0000951420, MDP0000345170,
MDP0000156945, MDP0000254985, MDP0000123675, MDP0000277394, MDP0000401414, MDP0000168812, MDP0000309790, MDP0000272613, MDP0000315988, MDP0000310249, MDP0000305853, MDP0000165232, MDP0000167917, MDP0000224441, MDP0000155138, MDP0000376563, MDP0000364139, MDP0000166147, MDP0000276247, MDP0000778477, MDP0000703915, MDP0000512077, MDP0000145145, MDP0000926379, MDP0000846034,
MDP0000149322, MDP0000165521, MDP0000254937, MDP0000598927, MDP0000532630, MDP0000230041, MDP0000143442, MDP0000213875, MDP0000165960, MDP0000271982, MDP0000297575, MDP0000262388, MDP0000304340, MDP0000755653, MDP0000229273, MDP0000255842, MDP0000674530, MDP0000221986, MDP0000654953, MDP0000260309, MDP0000234477, MDP0000279746, MDP0000125814, MDP0000163728, MDP0000310347,
MDP0000385801, MDP0000485243, MDP0000232725, MDP0000194889, MDP0000803342, MDP0000618272, MDP0000594765, MDP0000720268, MDP0000149950, MDP0000171719, MDP0000731039, MDP0000928679, MDP0000150483, MDP0000189424, MDP0000142608, MDP0000138901, MDP0000136785, MDP0000172516, MDP0000748669, MDP0000772107, MDP0000276466, MDP0000798443, MDP0000302569, MDP0000949494, MDP0000193810,
MDP0000223710, MDP0000119858, MDP0000185345, MDP0000717125, MDP0000212059, MDP0000167646, MDP0000165453, MDP0000440922, MDP0000262987, MDP0000249386, MDP0000273083, MDP0000132833, MDP0000924974, MDP0000472943, MDP0000283755, MDP0000839129, MDP0000274973, MDP0000776859, MDP0000711935, MDP0000332753, MDP0000501518, MDP0000316324, MDP0000266183, MDP0000156373, MDP0000680057,
MDP0000235538, MDP0000223924, MDP0000215079, MDP0000282806, MDP0000945806, MDP0000197360, MDP0000865079, MDP0000693014, MDP0000124963, MDP0000278217, MDP0000833641, MDP0000866189, MDP0000497686, MDP0000216225, MDP0000634964, MDP0000643283, MDP0000293065, MDP0000154070, MDP0000905296, MDP0000909590, MDP0000176548, MDP0000300760, MDP0000251949, MDP0000154938, MDP0000594639,
MDP0000273280, MDP0000120691, MDP0000157293, MDP0000143600, MDP0000124134, MDP0000315038, MDP0000189615, MDP0000275332, MDP0000245651, MDP0000290274, MDP0000352853, MDP0000296541, MDP0000205101, MDP0000349420, MDP0000945788, MDP0000262710, MDP0000343940, MDP0000265644, MDP0000131883, MDP0000194551, MDP0000297926, MDP0000282077, MDP0000203958, MDP0000340864, MDP0000122740,
MDP0000908499, MDP0000170189, MDP0000260203, MDP0000177145, MDP0000258125, MDP0000886459, MDP0000500210, MDP0000236092, MDP0000273683, MDP0000551283, MDP0000234306, MDP0000284489, MDP0000311788, MDP0000275503, MDP0000212411, MDP0000154589, MDP0000223669, MDP0000222923, MDP0000311686, MDP0000132856, MDP0000214629, MDP0000242079, MDP0000356308, MDP0000359533, MDP0000305946,
MDP0000333047, MDP0000203685, MDP0000228175, MDP0000186140, MDP0000250828, MDP0000148493, MDP0000130346, MDP0000521532, MDP0000142581, MDP0000205138, MDP0000168162, MDP0000486790, MDP0000716238, MDP0000190629, MDP0000129412, MDP0000371752, MDP0000223691, MDP0000300596, MDP0000129331, MDP0000199145, MDP0000578050, MDP0000597773, MDP0000752918, MDP0000301893, MDP0000265359,
MDP0000272014, MDP0000183650, MDP0000680997, MDP0000367919, MDP0000273410, MDP0000941353, MDP0000231868, MDP0000808481, MDP0000260092, MDP0000198126, MDP0000191358, MDP0000167160, MDP0000167949, MDP0000193288, MDP0000266646, MDP0000296278, MDP0000199894, MDP0000705226, MDP0000786073, MDP0000239559, MDP0000145029, MDP0000226967, MDP0000276894, MDP0000322165, MDP0000298182,
MDP0000173320, MDP0000679635, MDP0000343606, MDP0000270225, MDP0000792416, MDP0000204905, MDP0000174326, MDP0000261236, MDP0000199086, MDP0000847433, MDP0000161081, MDP0000212412, MDP0000950533, MDP0000840674, MDP0000124804, MDP0000349691, MDP0000189838, MDP0000534493, MDP0000493891, MDP0000798204, MDP0000150916, MDP0000770872, MDP0000156097, MDP0000151537, MDP0000817831,
MDP0000460502, MDP0000226135, MDP0000124211, MDP0000251288, MDP0000238027, MDP0000287061, MDP0000125870, MDP0000285414, MDP0000425030, MDP0000193383, MDP0000939633, MDP0000552310, MDP0000476508, MDP0000202962, MDP0000261194, MDP0000259476, MDP0000321529, MDP0000233508, MDP0000301186, MDP0000759736, MDP0000869399, MDP0000230552, MDP0000157644, MDP0000667209, MDP0000743595,
MDP0000133059, MDP0000440853, MDP0000543510, MDP0000126455, MDP0000126481, MDP0000243071, MDP0000178172, MDP0000119843, MDP0000317100, MDP0000491593, MDP0000231437, MDP0000297441, MDP0000186509, MDP0000317221, MDP0000296100, MDP0000849645, MDP0000626215, MDP0000184815, MDP0000616477, MDP0000259167, MDP0000563251, MDP0000320398, MDP0000265006, MDP0000359034, MDP0000266030,
MDP0000725386, MDP0000211206, MDP0000206991, MDP0000316172, MDP0000127785, MDP0000456476, MDP0000302458, MDP0000207277, MDP0000177226, MDP0000191915

Regulon: MDP0000269890 targets
